Organism: Bos taurus

Function:
Mitochondrial membrane ATP synthase (F(1)F(0) ATP synthase or Complex V) produces ATP from ADP in the presence of a proton gradient across the membrane which is generated by electron transport complexes of the respiratory chain. F-type ATPases consist of two structural domains, F(1) - containing the extramembraneous catalytic core, and F(0) - containing the membrane proton channel, linked together by a central stalk and a peripheral stalk. During catalysis, ATP synthesis in the catalytic domain of F(1) is coupled via a rotary mechanism of the central stalk subunits to proton translocation. Part of the complex F(1) domain and the central stalk which is part of the complex rotary element. The gamma subunit protrudes into the catalytic domain formed of alpha(3)beta(3). Rotation of the central stalk against the surrounding alpha(3)beta(3) subunits leads to hydrolysis of ATP in three separate catalytic sites on the beta subunits.

Enzyme or complex: ATP synthase subunit gamma, mitochondrial (ATP5F1C, UniProt Q3T0B4)